Lipoprotein biosynthesis (N-acyl transfer) in Beggiatoa alba B18LD

Class: Protein modification. Proteins placed by automatic annotation (unreviewed entries).

Member: apolipoprotein N-acyltransferase (EC 2.3.1.269). Genes: lnt (BegalDRAFT_1841, I3CGH2)
  N-terminal S-1,2-diacyl-sn-glyceryl-L-cysteinyl-[lipoprotein] + a glycerophospholipid = N-acyl-S-1,2-diacyl-sn-glyceryl-L-cysteinyl-[lipoprotein] + a 2-acyl-sn-glycero-3-phospholipid + H(+) [RHEA:48228]
